Organism: Petunia axillaris
Source: MapMan bin assignment (PLAZA 5.0)

Steroid 22-alpha-hydroxylase (1):
Peaxi162Scf00515g00517

Steroid 3-dehydrogenase (1):
Peaxi162Scf00825g00118

Steroid 5-alpha-reductase (2):
Peaxi162Scf00330g00031, Peaxi162Scf00330g00043

3-epi-6-deoxocathasterone 23-monooxygenase (2):
Peaxi162Scf00038g01451, Peaxi162Scf00084g01113

6-deoxocastasterone 6-oxidase (2):
Peaxi162Scf00166g00212, Peaxi162Scf01197g00112

MapMan bin: Phytohormone action > brassinosteroid > biosynthesis
Identifier: 11.3.1
Parent bin: Phytohormone action > brassinosteroid
Child terms with annotated genes: Phytohormone action > brassinosteroid > biosynthesis > steroid 22-alpha-hydroxylase (DWF4) (1); Phytohormone action > brassinosteroid > biosynthesis > steroid 3-dehydrogenase (CPD) (1); Phytohormone action > brassinosteroid > biosynthesis > steroid 5-alpha-reductase (DET2) (2); Phytohormone action > brassinosteroid > biosynthesis > 3-epi-6-deoxocathasterone 23-monooxygenase (2); Phytohormone action > brassinosteroid > biosynthesis > 6-deoxocastasterone 6-oxidase (BR6OX) (2)
